EMBL GEMs Saccharomonospora xinjiangensis XJ 54: Cell Envelope Biosynthesis
Organism: Saccharomonospora xinjiangensis XJ 54
105 reactions and 47 genes.
The model file names no subsystems; reactions are grouped by the subsystem or pathway that their identifiers have in BiGG, VMH, KEGG or MetaCyc, so a group may be only a fragment of its pathway.

1. 3-oxoacyl-[acyl-carrier-protein] reductase (n-C4:0), EC 1.1.1.100
   Acetoacetyl-ACP + H+ + NADPH <=> (3R)-3-Hydroxyacyl-[acyl-carrier protein] + NADP+  (cytosol)
   Genes: WP_006236554.1 or WP_006238596.1 or WP_006239151.1 or WP_006239536.1 or WP_006239874.1 or WP_085978657.1

2. 3-hydroxyacyl-[acyl-carrier-protein] dehydratase (n-C4:0), EC 4.2.1.58
   (3R)-3-Hydroxyacyl-[acyl-carrier protein] => But-2-enoyl-[acyl-carrier protein] + H2O  (cytosol)
   Genes: WP_006239538.1

3. Enoyl-[acyl-carrier-protein] reductase (NADPH) (n-C4:0), EC 2.3.1.86
   But-2-enoyl-[acyl-carrier protein] + H+ + NADPH => Butyryl-ACP (n-C4:0ACP) + NADP+  (cytosol)

4. 3-oxoacyl-[acyl-carrier-protein] synthase (n-C6:0), EC 2.3.1.86
   Butyryl-ACP (n-C4:0ACP) + H+ + Malonyl-[acyl-carrier protein] => 3-Oxohexanoyl-[acyl-carrier protein] + Acyl carrier protein + CO2  (cytosol)
   Genes: WP_006240788.1 or WP_040922411.1

5. 3-oxoacyl-[acyl-carrier-protein] reductase (n-C6:0), EC 2.3.1.86
   3-Oxohexanoyl-[acyl-carrier protein] + H+ + NADPH <=> (R)-3-Hydroxyhexanoyl-[acyl-carrier protein] + NADP+  (cytosol)
   Genes: WP_006236554.1 or WP_006238596.1 or WP_006239151.1 or WP_006239536.1 or WP_006239874.1 or WP_085978657.1

6. 3-hydroxyacyl-[acyl-carrier-protein] dehydratase (n-C6:0), EC 4.2.1.59
   (R)-3-Hydroxyhexanoyl-[acyl-carrier protein] => H2O + Trans-Hex-2-enoyl-[acyl-carrier protein]  (cytosol)
   Genes: WP_006239538.1

7. Enoyl-[acyl-carrier-protein] reductase (NADH) (n-C6:0), EC 2.3.1.-
   H+ + NADH + Trans-Hex-2-enoyl-[acyl-carrier protein] => Hexanoyl-ACP (n-C6:0ACP) + NAD+  (cytosol)

8. 3-oxoacyl-[acyl-carrier-protein] synthase (n-C8:0), EC 2.3.1.86
   H+ + Hexanoyl-ACP (n-C6:0ACP) + Malonyl-[acyl-carrier protein] => 3-Oxooctanoyl-[acyl-carrier protein] + Acyl carrier protein + CO2  (cytosol)
   Genes: WP_006240788.1 or WP_040922411.1

9. 3-oxoacyl-[acyl-carrier-protein] reductase (n-C8:0), EC 2.3.1.86
   3-Oxooctanoyl-[acyl-carrier protein] + H+ + NADPH <=> (R)-3-Hydroxyoctanoyl-[acyl-carrier protein] + NADP+  (cytosol)
   Genes: WP_006236554.1 or WP_006238596.1 or WP_006239151.1 or WP_006239536.1 or WP_006239874.1 or WP_085978657.1

10. 3-hydroxyacyl-[acyl-carrier-protein] dehydratase (n-C8:0), EC 4.2.1.59
   (R)-3-Hydroxyoctanoyl-[acyl-carrier protein] => H2O + Trans-Oct-2-enoyl-[acyl-carrier protein]  (cytosol)
   Genes: WP_006239538.1

11. Enoyl-[acyl-carrier-protein] reductase (NADPH) (n-C8:0), EC 2.3.1.86
   H+ + NADPH + Trans-Oct-2-enoyl-[acyl-carrier protein] => NADP+ + Octanoyl-ACP (n-C8:0ACP)  (cytosol)

12. 3-oxoacyl-[acyl-carrier-protein] synthase (n-C10:0), EC 2.3.1.86
   H+ + Malonyl-[acyl-carrier protein] + Octanoyl-ACP (n-C8:0ACP) => 3-Oxodecanoyl-[acyl-carrier protein] + Acyl carrier protein + CO2  (cytosol)
   Genes: WP_006240788.1 or WP_040922411.1

13. 3-oxoacyl-[acyl-carrier-protein] reductase (n-C10:0), EC 2.3.1.86
   3-Oxodecanoyl-[acyl-carrier protein] + H+ + NADPH <=> (R)-3-Hydroxydecanoyl-[acyl-carrier protein] + NADP+  (cytosol)
   Genes: WP_006236554.1 or WP_006238596.1 or WP_006239151.1 or WP_006239536.1 or WP_006239874.1 or WP_085978657.1

14. 3-hydroxyacyl-[acyl-carrier-protein] dehydratase (n-C10:0), EC 4.2.1.59
   (R)-3-Hydroxydecanoyl-[acyl-carrier protein] => H2O + Trans-Dec-2-enoyl-[acyl-carrier protein]  (cytosol)
   Genes: WP_006239538.1

15. Trans-2-decenoyl-ACP isomerase
   Trans-Dec-2-enoyl-[acyl-carrier protein] <=> Cis-dec-3-enoyl-[acyl-carrier protein] (n-C10:1)  (cytosol)
   Genes: WP_006239538.1

16. 3-oxoacyl-[acyl-carrier-protein] synthase (n-C12:1), EC 2.3.1.41
   Cis-dec-3-enoyl-[acyl-carrier protein] (n-C10:1) + H+ + Malonyl-[acyl-carrier protein] => 3-oxo-cis-dodec-5-enoyl-[acyl-carrier protein] + Acyl carrier protein + CO2  (cytosol)
   Genes: WP_006240788.1 or WP_040922411.1

17. 3-oxoacyl-[acyl-carrier-protein] reductase (n-C12:1), EC 1.1.1.100
   3-oxo-cis-dodec-5-enoyl-[acyl-carrier protein] + H+ + NADPH => (R)-3-hydroxy-cis-dodec-5-enoyl-[acyl-carrier protein] + NADP+  (cytosol)
   Genes: WP_006236554.1 or WP_006238596.1 or WP_006239151.1 or WP_006239536.1 or WP_006239874.1 or WP_085978657.1

18. 3-hydroxyacyl-[acyl-carrier-protein] dehydratase (n-C12:1), EC 4.2.1.61
   (R)-3-hydroxy-cis-dodec-5-enoyl-[acyl-carrier protein] => H2O + Trans-3-cis-5-dodecenoyl-[acyl-carrier protein]  (cytosol)
   Genes: WP_006239538.1

19. Enoyl-[acyl-carrier-protein] reductase (NADH) (n-C12:1), EC 1.3.1.9
   H+ + NADH + Trans-3-cis-5-dodecenoyl-[acyl-carrier protein] => Cis-dodec-5-enoyl-[acyl-carrier protein] (n-C12:1) + NAD+  (cytosol)

20. 3-oxoacyl-[acyl-carrier-protein] synthase (n-C14:1), EC 2.3.1.41
   Cis-dodec-5-enoyl-[acyl-carrier protein] (n-C12:1) + H+ + Malonyl-[acyl-carrier protein] => 3-oxo-cis-myristol-7-eoyl-[acyl-carrier protein] + Acyl carrier protein + CO2  (cytosol)
   Genes: WP_006240788.1 or WP_040922411.1

21. 3-oxoacyl-[acyl-carrier-protein] reductase (n-C14:1), EC 1.1.1.100
   3-oxo-cis-myristol-7-eoyl-[acyl-carrier protein] + H+ + NADPH => (R)-3-hydroxy-cis-myristol-7-eoyl-[acyl-carrier protein] + NADP+  (cytosol)
   Genes: WP_006236554.1 or WP_006238596.1 or WP_006239151.1 or WP_006239536.1 or WP_006239874.1 or WP_085978657.1

22. 3-hydroxyacyl-[acyl-carrier-protein] dehydratase (n-C14:1), EC 4.2.1.61
   (R)-3-hydroxy-cis-myristol-7-eoyl-[acyl-carrier protein] => H2O + Trans-3-cis-7-myristoleoyl-[acyl-carrier protein]  (cytosol)
   Genes: WP_006239538.1

23. Enoyl-[acyl-carrier-protein] reductase (NADPH) (n-C14:1), EC 1.3.1.10
   H+ + NADPH + Trans-3-cis-7-myristoleoyl-[acyl-carrier protein] => NADP+ + Cis-tetradec-7-enoyl-[acyl-carrier protein] (n-C14:1)  (cytosol)

24. 3-oxoacyl-[acyl-carrier-protein] synthase (n-C16:1), EC 2.3.1.41
   H+ + Malonyl-[acyl-carrier protein] + Cis-tetradec-7-enoyl-[acyl-carrier protein] (n-C14:1) => 3-oxo-cis-palm-9-eoyl-[acyl-carrier protein] + Acyl carrier protein + CO2  (cytosol)
   Genes: WP_006240788.1 or WP_040922411.1

25. 3-oxoacyl-[acyl-carrier-protein] reductase (n-C16:1), EC 1.1.1.100
   3-oxo-cis-palm-9-eoyl-[acyl-carrier protein] + H+ + NADPH => (R)-3-hydroxy-cis-palm-9-eoyl-[acyl-carrier protein] + NADP+  (cytosol)
   Genes: WP_006236554.1 or WP_006238596.1 or WP_006239151.1 or WP_006239536.1 or WP_006239874.1 or WP_085978657.1

26. 3-hydroxyacyl-[acyl-carrier-protein] dehydratase (n-C16:1), EC 4.2.1.61
   (R)-3-hydroxy-cis-palm-9-eoyl-[acyl-carrier protein] => H2O + Trans-3-cis-9-palmitoleoyl-[acyl-carrier protein]  (cytosol)
   Genes: WP_006239538.1

27. Enoyl-[acyl-carrier-protein] reductase (NADPH) (n-C16:1), EC 1.3.1.10
   H+ + NADPH + Trans-3-cis-9-palmitoleoyl-[acyl-carrier protein] => Cis-hexadec-9-enoyl-[acyl-carrier protein] (n-C16:1) + NADP+  (cytosol)

28. 3-oxoacyl-[acyl-carrier-protein] synthase (n-C18:1), EC 2.3.1.179
   H+ + Cis-hexadec-9-enoyl-[acyl-carrier protein] (n-C16:1) + Malonyl-[acyl-carrier protein] => 3-oxo-cis-vacc-11-enoyl-[acyl-carrier protein] + Acyl carrier protein + CO2  (cytosol)
   Genes: WP_006240788.1 or WP_040922411.1

29. 3-oxoacyl-[acyl-carrier-protein] reductase (n-C18:1), EC 1.1.1.100
   3-oxo-cis-vacc-11-enoyl-[acyl-carrier protein] + H+ + NADPH => (R)-3-hydroxy-cis-vacc-11-enoyl-[acyl-carrier protein] + NADP+  (cytosol)
   Genes: WP_006236554.1 or WP_006238596.1 or WP_006239151.1 or WP_006239536.1 or WP_006239874.1 or WP_085978657.1

30. 3-hydroxyacyl-[acyl-carrier-protein] dehydratase (n-C18:1), EC 4.2.1.61
   (R)-3-hydroxy-cis-vacc-11-enoyl-[acyl-carrier protein] => H2O + Trans-3-cis-11-vacceoyl-[acyl-carrier protein]  (cytosol)
   Genes: WP_006239538.1

31. Enoyl-[acyl-carrier-protein] reductase (NADPH) (n-C18:1), EC 1.3.1.10
   H+ + NADPH + Trans-3-cis-11-vacceoyl-[acyl-carrier protein] => NADP+ + Cis-octadec-11-enoyl-[acyl-carrier protein] (n-C18:1)  (cytosol)

32. Acyl-[acyl-carrier-protein] synthetase (n-C14:0), EC 6.2.1.20
   Acyl carrier protein + ATP + Tetradecanoate (n-C14:0) => AMP + Myristoyl-ACP (n-C14:0ACP) + Diphosphate  (cytosol)
   Genes: WP_006238141.1 or WP_006240082.1

33. 3-oxoacyl-[acyl-carrier-protein] synthase (n-C16:0), EC 2.3.1.86
   H+ + Malonyl-[acyl-carrier protein] + Myristoyl-ACP (n-C14:0ACP) => 3-Oxohexadecanoyl-[acyl-carrier protein] + Acyl carrier protein + CO2  (cytosol)
   Genes: WP_006240788.1 or WP_040922411.1

34. 3-oxoacyl-[acyl-carrier-protein] reductase (n-C16:0), EC 2.3.1.86
   3-Oxohexadecanoyl-[acyl-carrier protein] + H+ + NADPH <=> R-3-hydroxypalmitoyl-[acyl-carrier protein] + NADP+  (cytosol)
   Genes: WP_006236554.1 or WP_006238596.1 or WP_006239151.1 or WP_006239536.1 or WP_006239874.1 or WP_085978657.1

35. 3-hydroxyacyl-[acyl-carrier-protein] dehydratase (n-C16:0), EC 4.2.1.59
   R-3-hydroxypalmitoyl-[acyl-carrier protein] => H2O + Trans-Hexadec-2-enoyl-[acyl-carrier protein]  (cytosol)
   Genes: WP_006239538.1

36. Enoyl-[acyl-carrier-protein] reductase (NADH) (n-C16:0), EC 1.3.1.9
   H+ + NADH + Trans-Hexadec-2-enoyl-[acyl-carrier protein] => NAD+ + Palmitoyl-ACP (n-C16:0ACP)  (cytosol)

37. 3-oxoacyl-[acyl-carrier-protein] synthase (n-C18:0), EC 2.3.1.41
   H+ + Malonyl-[acyl-carrier protein] + Palmitoyl-ACP (n-C16:0ACP) => 3-Oxooctadecanoyl-[acyl-carrier protein] + Acyl carrier protein + CO2  (cytosol)
   Genes: WP_006240788.1 or WP_040922411.1

38. 3-oxoacyl-[acyl-carrier-protein] reductase (n-C18:0), EC 1.1.1.100
   3-Oxooctadecanoyl-[acyl-carrier protein] + H+ + NADPH <=> (R)-3-Hydroxyoctadecanoyl-[acyl-carrier protein] + NADP+  (cytosol)
   Genes: WP_006236554.1 or WP_006238596.1 or WP_006239151.1 or WP_006239536.1 or WP_006239874.1 or WP_085978657.1

39. 3-hydroxyacyl-[acyl-carrier-protein] dehydratase (n-C18:0), EC 4.2.1.61
   (R)-3-Hydroxyoctadecanoyl-[acyl-carrier protein] => H2O + Trans-octadec-2-enoyl-[acyl-carrier protein]  (cytosol)
   Genes: WP_006239538.1

40. Enoyl-[acyl-carrier-protein] reductase (NADPH) (n-C18:0), EC 1.3.1.10
   H+ + NADPH + Trans-octadec-2-enoyl-[acyl-carrier protein] => NADP+ + Octadecanoyl-ACP (n-C18:0ACP)  (cytosol)

41. Acyl-[acyl-carrier-protein] synthetase  (n-C14:1), EC 6.2.1.20
   Acyl carrier protein + ATP + Tetradecenoate (n-C14:1) => AMP + Diphosphate + Cis-tetradec-7-enoyl-[acyl-carrier protein] (n-C14:1)  (cytosol)
   Genes: WP_006238141.1 or WP_006240082.1

42. Acyl-[acyl-carrier-protein] synthetase  (n-C16:0), EC 6.2.1.20
   Acyl carrier protein + ATP + Hexadecanoate (n-C16:0) => AMP + Palmitoyl-ACP (n-C16:0ACP) + Diphosphate  (cytosol)
   Genes: WP_006238141.1 or WP_006240082.1

43. Acyl-[acyl-carrier-protein] synthetase  (n-C16:1)
   Acyl carrier protein + ATP + Hexadecenoate (n-C16:1) => AMP + Cis-hexadec-9-enoyl-[acyl-carrier protein] (n-C16:1) + Diphosphate  (cytosol)
   Genes: WP_006238141.1 or WP_006240082.1

44. Acyl-[acyl-carrier-protein] synthetase  (n-C18:1)
   Acyl carrier protein + ATP + Octadecenoate (n-C18:1) => AMP + Cis-octadec-11-enoyl-[acyl-carrier protein] (n-C18:1) + Diphosphate  (cytosol)
   Genes: WP_006238141.1 or WP_006240082.1

45. Acyl-[acyl-carrier-protein] synthetase  (n-C18:0), EC 6.2.1.20
   Acyl carrier protein + ATP + Octadecanoate (n-C18:0) => AMP + Octadecanoyl-ACP (n-C18:0ACP) + Diphosphate  (cytosol)
   Genes: WP_006238141.1 or WP_006240082.1

46. Acyl-[acyl-carrier-protein] synthetase  (n-C12:0), EC 6.2.1.
   Acyl carrier protein + ATP + Dodecanoate (n-C12:0) => AMP + Dodecanoyl-ACP (n-C12:0ACP) + Diphosphate  (cytosol)
   Genes: WP_006238141.1 or WP_006240082.1

47. 3-oxoacyl-[acyl-carrier-protein] synthase (n-C14:0), EC 2.3.1.86
   Dodecanoyl-ACP (n-C12:0ACP) + H+ + Malonyl-[acyl-carrier protein] => 3-Oxotetradecanoyl-[acyl-carrier protein] + Acyl carrier protein + CO2  (cytosol)
   Genes: WP_006240788.1 or WP_040922411.1

48. 3-oxoacyl-[acyl-carrier-protein] reductase (n-C14:0), EC 2.3.1.86
   3-Oxotetradecanoyl-[acyl-carrier protein] + H+ + NADPH <=> (R)-3-Hydroxytetradecanoyl-[acyl-carrier protein] + NADP+  (cytosol)
   Genes: WP_006236554.1 or WP_006238596.1 or WP_006239151.1 or WP_006239536.1 or WP_006239874.1 or WP_085978657.1

49. 3-hydroxyacyl-[acyl-carrier-protein] dehydratase (n-C14:0), EC 4.2.1.59
   (R)-3-Hydroxytetradecanoyl-[acyl-carrier protein] => H2O + Trans-Tetradec-2-enoyl-[acyl-carrier protein]  (cytosol)
   Genes: WP_006239538.1

50. Enoyl-[acyl-carrier-protein] reductase (NADPH) (n-C14:0), EC 2.3.1.86
   H+ + NADPH + Trans-Tetradec-2-enoyl-[acyl-carrier protein] => Myristoyl-ACP (n-C14:0ACP) + NADP+  (cytosol)

51. Acyl-[acyl-carrier-protein] synthetase  (n-C10:0), EC 6.2.1.20
   Acyl carrier protein + ATP + Decanoate (n-C10:0) => AMP + Decanoyl-ACP (n-C10:0ACP) + Diphosphate  (cytosol)
   Genes: WP_006238141.1 or WP_006240082.1

52. 3-oxoacyl-[acyl-carrier-protein] synthase (n-C12:0), EC 2.3.1.86
   Decanoyl-ACP (n-C10:0ACP) + H+ + Malonyl-[acyl-carrier protein] => 3-Oxododecanoyl-[acyl-carrier protein] + Acyl carrier protein + CO2  (cytosol)
   Genes: WP_006240788.1 or WP_040922411.1

53. 3-oxoacyl-[acyl-carrier-protein] reductase (n-C12:0), EC 2.3.1.86
   3-Oxododecanoyl-[acyl-carrier protein] + H+ + NADPH <=> (R)-3-Hydroxydodecanoyl-[acyl-carrier protein] + NADP+  (cytosol)
   Genes: WP_006236554.1 or WP_006238596.1 or WP_006239151.1 or WP_006239536.1 or WP_006239874.1 or WP_085978657.1

54. 3-hydroxyacyl-[acyl-carrier-protein] dehydratase (n-C12:0), EC 4.2.1.59
   (R)-3-Hydroxydodecanoyl-[acyl-carrier protein] => H2O + Trans-Dodec-2-enoyl-[acyl-carrier protein]  (cytosol)
   Genes: WP_006239538.1

55. Enoyl-[acyl-carrier-protein] reductase (NADPH) (n-C12:0), EC 2.3.1.86
   H+ + NADPH + Trans-Dodec-2-enoyl-[acyl-carrier protein] => Dodecanoyl-ACP (n-C12:0ACP) + NADP+  (cytosol)

56. Acyl-[acyl-carrier-protein] synthetase  (n-C8:0), EC 6.2.1.
   Acyl carrier protein + ATP + Octanoate (n-C8:0) => AMP + Octanoyl-ACP (n-C8:0ACP) + Diphosphate  (cytosol)
   Genes: WP_006238141.1 or WP_006240082.1

57. D-alanine-D-alanine ligase (reversible), EC 6.3.2.4
   2 D-Alanine + ATP <=> ADP + D-Alanyl-D-alanine + H+ + Phosphate  (cytosol)
   Genes: WP_006237441.1 or WP_006238470.1

58. UDP-N-acetylmuramoyl-L-alanyl-D-glutamyl-meso-2,6-diaminopimeloyl-D-alanyl-D-alanine synthetase, EC 6.3.2.10
   D-Alanyl-D-alanine + ATP + UDP-N-acetylmuramoyl-L-alanyl-D-gamma-glutamyl-meso-2,6-diaminopimelate => ADP + H+ + Phosphate + UDP-N-acetylmuramoyl-L-alanyl-D-glutamyl-meso-2,6-diaminopimeloyl-D-alanyl-D-alanine  (cytosol)
   Genes: WP_006239844.1

59. Phospho-N-acetylmuramoyl-pentapeptide-transferase (meso-2,6-diaminopimelate), EC 2.7.8.13
   Undecaprenyl phosphate + UDP-N-acetylmuramoyl-L-alanyl-D-glutamyl-meso-2,6-diaminopimeloyl-D-alanyl-D-alanine => Undecaprenyl-diphospho-N-acetylmuramoyl-L-alanyl-D-glutamyl-meso-2,6-diaminopimeloyl-D-alanyl-D-alanine + UMP  (cytosol)
   Genes: WP_006239846.1

60. UDP-N-acetylglucosamine-N-acetylmuramyl-(pentapeptide)pyrophosphoryl-undecaprenol N-acetylglucosamine transferase, EC 2.4.1.227
   UDP-N-acetyl-D-glucosamine + Undecaprenyl-diphospho-N-acetylmuramoyl-L-alanyl-D-glutamyl-meso-2,6-diaminopimeloyl-D-alanyl-D-alanine => H+ + Undecaprenyl-diphospho-N-acetylmuramoyl-(N-acetylglucosamine)-L-ala-D-glu-meso-2,6-diaminopimeloyl-D-ala-D-ala + UDP  (cytosol)
   Genes: WP_006239849.1

61. Fatty-acid-CoA ligase (decanoate transport via vectoral Co-A coupling)
   ATP [cytosol] + CoA [cytosol] + Decanoate (n-C10:0) [periplasm] + H+ [periplasm] => AMP [cytosol] + Decanoyl-CoA (n-C10:0CoA) [cytosol] + H+ [cytosol] + Diphosphate [cytosol]
   Genes: WP_006236992.1 or WP_006237778.1 or WP_006239063.1 or WP_006239123.1 or WP_006240189.1

62. Fatty-acid-CoA thioesterase (decanoate), EC 3.1.2.2
   Decanoyl-CoA (n-C10:0CoA) + H2O => CoA + Decanoate (n-C10:0) + H+  (cytosol)
   Genes: WP_006240098.1

63. Fatty-acid-CoA ligase (dodecanoate transport via vectoral Co-A coupling)
   ATP [cytosol] + CoA [cytosol] + Dodecanoate (n-C12:0) [periplasm] + H+ [periplasm] => AMP [cytosol] + Dodecanoyl-CoA (n-C12:0CoA) [cytosol] + H+ [cytosol] + Diphosphate [cytosol]
   Genes: WP_006236992.1 or WP_006237778.1 or WP_006239063.1 or WP_006239123.1 or WP_006240189.1

64. Fatty-acid-CoA thioesterase (dodecanoate), EC 3.1.2.2
   Dodecanoyl-CoA (n-C12:0CoA) + H2O => CoA + Dodecanoate (n-C12:0) + H+  (cytosol)
   Genes: WP_006240098.1

65. Fatty-acid-CoA ligase (tetradecanoate transport via vectoral Co-A coupling)
   ATP [cytosol] + CoA [cytosol] + H+ [periplasm] + Tetradecanoate (n-C14:0) [periplasm] => AMP [cytosol] + H+ [cytosol] + Diphosphate [cytosol] + Tetradecanoyl-CoA (n-C14:0CoA) [cytosol]
   Genes: WP_006236992.1 or WP_006237778.1 or WP_006239063.1 or WP_006239123.1 or WP_006240189.1

66. Fatty-acid-CoA thioesterase (tetradecanoate), EC 3.1.2.2
   H2O + Tetradecanoyl-CoA (n-C14:0CoA) => CoA + H+ + Tetradecanoate (n-C14:0)  (cytosol)
   Genes: WP_006236585.1 or WP_006240098.1

67. Fatty-acid-CoA ligase (tetradecenoate transport via vectoral Co-A coupling)
   ATP [cytosol] + CoA [cytosol] + H+ [periplasm] + Tetradecenoate (n-C14:1) [periplasm] => AMP [cytosol] + H+ [cytosol] + Diphosphate [cytosol] + Tetradecenoyl-CoA (n-C14:1CoA) [cytosol]
   Genes: WP_006236992.1 or WP_006237778.1 or WP_006239063.1 or WP_006239123.1 or WP_006240189.1

68. Fatty-acid-CoA thioesterase (tetradecenoate)
   H2O + Tetradecenoyl-CoA (n-C14:1CoA) => CoA + H+ + Tetradecenoate (n-C14:1)  (cytosol)
   Genes: WP_006240098.1

69. Fatty-acid-CoA ligase (hexadecanoate transport via vectoral Co-A coupling)
   ATP [cytosol] + CoA [cytosol] + H+ [periplasm] + Hexadecanoate (n-C16:0) [periplasm] => AMP [cytosol] + H+ [cytosol] + Palmitoyl-CoA (n-C16:0CoA) [cytosol] + Diphosphate [cytosol]
   Genes: WP_006236992.1 or WP_006237778.1 or WP_006239063.1 or WP_006239123.1 or WP_006240189.1

70. Fatty-acid-CoA thioesterase (hexadecanoate), EC 3.1.2.22
   H2O + Palmitoyl-CoA (n-C16:0CoA) => CoA + H+ + Hexadecanoate (n-C16:0)  (cytosol)
   Genes: WP_006236585.1 or WP_006240098.1

71. Fatty-acid-CoA ligase (hexadecenoate transport via vectoral Co-A coupling)
   ATP [cytosol] + CoA [cytosol] + H+ [periplasm] + Hexadecenoate (n-C16:1) [periplasm] => AMP [cytosol] + H+ [cytosol] + Hexadecenoyl-CoA (n-C16:1CoA) [cytosol] + Diphosphate [cytosol]
   Genes: WP_006236992.1 or WP_006237778.1 or WP_006239063.1 or WP_006239123.1 or WP_006240189.1

72. Fatty-acid-CoA thioesterase (hexadecenoate)
   H2O + Hexadecenoyl-CoA (n-C16:1CoA) => CoA + H+ + Hexadecenoate (n-C16:1)  (cytosol)
   Genes: WP_006236585.1 or WP_006240098.1

73. Fatty-acid-CoA ligase (octadecanoate transport via vectoral Co-A coupling)
   ATP [cytosol] + CoA [cytosol] + H+ [periplasm] + Octadecanoate (n-C18:0) [periplasm] => AMP [cytosol] + H+ [cytosol] + Diphosphate [cytosol] + Stearoyl-CoA (n-C18:0CoA) [cytosol]
   Genes: WP_006236992.1 or WP_006237778.1 or WP_006239063.1 or WP_006239123.1 or WP_006240189.1

74. Fatty-acid-CoA thioesterase (octadecanoate), EC 3.1.2.2
   H2O + Stearoyl-CoA (n-C18:0CoA) => CoA + H+ + Octadecanoate (n-C18:0)  (cytosol)
   Genes: WP_006240098.1

75. Fatty-acid-CoA ligase (octadecenoate transport via vectoral Co-A coupling)
   ATP [cytosol] + CoA [cytosol] + H+ [periplasm] + Octadecenoate (n-C18:1) [periplasm] => AMP [cytosol] + H+ [cytosol] + Octadecenoyl-CoA (n-C18:1CoA) [cytosol] + Diphosphate [cytosol]
   Genes: WP_006236992.1 or WP_006237778.1 or WP_006239063.1 or WP_006239123.1 or WP_006240189.1

76. Fatty-acid-CoA thioesterase (octadecenoate)
   H2O + Octadecenoyl-CoA (n-C18:1CoA) => CoA + H+ + Octadecenoate (n-C18:1)  (cytosol)
   Genes: WP_006240098.1

77. Fatty-acid-CoA ligase (hexanoate transport via vectoral Co-A coupling)
   ATP [cytosol] + CoA [cytosol] + H+ [periplasm] + Hexanoate (n-C6:0) [periplasm] => AMP [cytosol] + H+ [cytosol] + Hexanoyl-CoA (n-C6:0CoA) [cytosol] + Diphosphate [cytosol]
   Genes: WP_006236992.1 or WP_006237778.1 or WP_006239063.1 or WP_006239123.1 or WP_006240189.1

78. Fatty-acid-CoA thioesterase (hexanoate)
   H2O + Hexanoyl-CoA (n-C6:0CoA) => CoA + H+ + Hexanoate (n-C6:0)  (cytosol)
   Genes: WP_006240098.1

79. Fatty-acid-CoA ligase (octanoate transport via vectoral Co-A coupling)
   ATP [cytosol] + CoA [cytosol] + H+ [periplasm] + Octanoate (n-C8:0) [periplasm] => AMP [cytosol] + H+ [cytosol] + Octanoyl-CoA (n-C8:0CoA) [cytosol] + Diphosphate [cytosol]
   Genes: WP_006236992.1 or WP_006237778.1 or WP_006239063.1 or WP_006239123.1 or WP_006240189.1

80. Fatty-acid-CoA thioesterase (octanoate)
   H2O + Octanoyl-CoA (n-C8:0CoA) => CoA + H+ + Octanoate (n-C8:0)  (cytosol)
   Genes: WP_006240098.1

81. Glucosamine-1-phosphate N-acetyltransferase, EC 2.3.1.157
   Acetyl-CoA + D-Glucosamine 1-phosphate => N-Acetyl-D-glucosamine 1-phosphate + CoA + H+  (cytosol)
   Genes: WP_006239246.1

82. UDP-N-acetylglucosamine diphosphorylase, EC 2.7.7.23
   N-Acetyl-D-glucosamine 1-phosphate + H+ + UTP => Diphosphate + UDP-N-acetyl-D-glucosamine  (cytosol)
   Genes: WP_006239246.1

83. UDP-N-acetylglucosamine 1-carboxyvinyltransferase, EC 2.5.1.7
   Phosphoenolpyruvate + UDP-N-acetyl-D-glucosamine => Phosphate + UDP-N-acetyl-3-O-(1-carboxyvinyl)-D-glucosamine  (cytosol)
   Genes: WP_006239572.1

84. UDP-N-acetylenolpyruvoylglucosamine reductase, EC 1.3.1.98
   H+ + NADPH + UDP-N-acetyl-3-O-(1-carboxyvinyl)-D-glucosamine => NADP+ + UDP-N-acetylmuramate  (cytosol)
   Genes: WP_006238157.1

85. UDP-N-acetylmuramoyl-L-alanine synthetase, EC 6.3.2.8
   L-Alanine + ATP + UDP-N-acetylmuramate => ADP + H+ + Phosphate + UDP-N-acetylmuramoyl-L-alanine  (cytosol)
   Genes: WP_006239850.1

86. UDP-N-acetylmuramoyl-L-alanyl-D-glutamate synthetase, EC 6.3.2.9
   ATP + D-Glutamate + UDP-N-acetylmuramoyl-L-alanine => ADP + H+ + Phosphate + UDP-N-acetylmuramoyl-L-alanyl-D-glutamate  (cytosol)
   Genes: WP_006239847.1

87. UDP-N-acetylmuramoyl-L-alanyl-D-glutamyl-meso-2,6-diaminopimelate synthetase, EC 6.3.2.13
   Meso-2,6-Diaminoheptanedioate + ATP + UDP-N-acetylmuramoyl-L-alanyl-D-glutamate => ADP + H+ + Phosphate + UDP-N-acetylmuramoyl-L-alanyl-D-gamma-glutamyl-meso-2,6-diaminopimelate  (cytosol)
   Genes: WP_040922737.1

88. Alpha-D-glucose cytidylyltransferase, EC 2.7.7.33
   CTP + D-Glucose 1-phosphate + H+ <=> Diphosphate + CDP-glucose  (cytosol)

89. CDP glucose 4 6 dehydratase, EC 4.2.1.45
   CDP-glucose => H2O + CDP-4-dehydro-6-deoxy-D-glucose  (cytosol)

90. CDP 4 dehydro 6 deoxyglucose reductase
   H+ + NADH + CDP-4-dehydro-6-deoxy-D-glucose => H2O + NAD+ + CDP-4-dehydro-3-6-dideoxy-D-glucose  (cytosol)

91. CDP abequose synthase
   H+ + NADH + CDP-4-dehydro-3-6-dideoxy-D-glucose => NAD+ + CDP-abequose  (cytosol)

92. Glucose-1-phosphate thymidylyltransferase, EC 2.7.7.24
   DTTP + D-Glucose 1-phosphate + H+ => DTDPglucose + Diphosphate  (cytosol)
   Genes: WP_006238077.1

93. DTDPglucose 4,6-dehydratase, EC 4.2.1.46
   DTDPglucose => DTDP-4-dehydro-6-deoxy-D-glucose + H2O  (cytosol)
   Genes: WP_006237773.1 or WP_006238284.1 or WP_006240639.1 or WP_040922559.1

94. DTDP-4-dehydrorhamnose 3,5-epimerase, EC 5.1.3.13
   DTDP-4-dehydro-6-deoxy-D-glucose => DTDP-4-dehydro-6-deoxy-L-mannose  (cytosol)
   Genes: WP_040922206.1

95. DTDP-4-dehydrorhamnose reductase, EC 1.1.1.133
   DTDP-4-dehydro-6-deoxy-L-mannose + H+ + NADPH => DTDP-L-rhamnose + NADP+  (cytosol)
   Genes: WP_006237772.1

96. UTP-glucose-1-phosphate uridylyltransferase (irreversible), EC 2.7.7.9
   D-Glucose 1-phosphate + H+ + UTP => Diphosphate + UDPglucose  (cytosol)
   Genes: WP_006236642.1 or WP_006239197.1

97. UDPglucose 6-dehydrogenase, EC 1.1.1.22
   H2O + 2 NAD+ + UDPglucose => 3 H+ + 2 NADH + UDP-D-glucuronate  (cytosol)
   Genes: WP_040922036.1

98. Glutamine-fructose-6-phosphate transaminase, EC 2.6.1.16
   D-Fructose 6-phosphate + L-Glutamine => D-Glucosamine 6-phosphate + L-Glutamate  (cytosol)
   Genes: WP_006237960.1 or WP_006238997.1

99. Phosphoglucosamine mutase, EC 5.4.2.10
   D-Glucosamine 1-phosphate <=> D-Glucosamine 6-phosphate  (cytosol)

100. Glutamate racemase, EC 5.1.1.3
   D-Glutamate <=> L-Glutamate  (cytosol)
   Genes: WP_006239615.1

101. Myo-inositol 1-phosphatase, EC 3.1.3.25
   H2O + 1D-myo-Inositol 1-phosphate => Myo-Inositol + Phosphate  (cytosol)
   Genes: WP_006238110.1 or WP_006240151.1

102. O-antigen Acetyl-Transferase
   Acetyl-CoA + Undecaprenyl diphosphate galactose-rhamnose-mannose-abequose => CoA + Undecaprenyl diphosphate galactose-rhamnose-mannose-abequose-acetyl  (cytosol)

103. Undecaprenyl-diphosphatase
   H2O + Undecaprenyl diphosphate => H+ + Phosphate + Undecaprenyl phosphate  (cytosol)
   Genes: WP_006240745.1

104. GDP-mannose phyrophosphatase, EC 3.6.1.21
   GDP-D-mannose + H2O => GMP + 2 H+ + D-Mannose 1-phosphate  (cytosol)

105. Mannose-1-phosphate guanylyltransferase (GDP), EC 2.7.7.22
   GDP + H+ + D-Mannose 1-phosphate => GDP-D-mannose + Phosphate  (cytosol)
   Genes: WP_006237763.1 or WP_006240789.1

Genes: WP_006239538.1, WP_006236554.1, WP_006238596.1, WP_006239151.1, WP_006239536.1, WP_006239874.1, WP_085978657.1, WP_006240788.1, WP_040922411.1, WP_006238141.1, WP_006240082.1, WP_006237441.1, WP_006238470.1, WP_006240098.1, WP_006236585.1, WP_006236992.1, WP_006237778.1, WP_006239063.1, WP_006239123.1, WP_006240189.1, WP_006239246.1, WP_006238077.1, WP_006236642.1, WP_006239197.1, WP_006237960.1, WP_006238997.1, WP_006239615.1, WP_006237763.1, WP_006240789.1, WP_006238110.1, WP_006240151.1, WP_006239846.1, WP_040922206.1, WP_006237772.1, WP_006237773.1, WP_006238284.1, WP_006240639.1, WP_040922559.1, WP_040922737.1, WP_006239572.1, WP_006239849.1, WP_006239847.1, WP_006239850.1, WP_006238157.1, WP_006240745.1, WP_040922036.1, WP_006239844.1